One subsystem of fwgem Scytosiphon promiscuus MALE, a genome-scale metabolic model of Scytosiphon promiscuus: 8 reactions and 42 genes.

- CDP + a reduced thioredoxin -> dCDP + an oxidized thioredoxin + H2O in the cytosol. CDPREDUCT-RXN, encoded by (S_promiscuus_M_contig6_16542_1) or (S_promiscuus_M_contig10_897_1) or (S_promiscuus_M_contig74_17716_1) or (S_promiscuus_M_contig18_4106_1) or (S_promiscuus_M_contig74_17710_1) or (S_promiscuus_M_contig15_3334_1) or (S_promiscuus_M_contig35_10909_1) or (S_promiscuus_M_contig19_4406_1) or (S_promiscuus_M_contig7_17449_1) or (S_promiscuus_M_contig19_4406_1 and S_promiscuus_M_contig10_897_1 and S_promiscuus_M_contig6_16542_1 and S_promiscuus_M_contig74_17710_1) or (S_promiscuus_M_contig74_17716_1 and S_promiscuus_M_contig15_3334_1 and S_promiscuus_M_contig18_4106_1) or (S_promiscuus_M_contig19_4406_1 and S_promiscuus_M_contig10_897_1 and S_promiscuus_M_contig74_17710_1) or (S_promiscuus_M_contig74_17716_1 and S_promiscuus_M_contig18_4106_1) or (S_promiscuus_M_contig20_5961_1).
- ATP + dCDP -> ADP + dCTP in the cytosol. ATP:nucleoside-diphosphate phosphatransferase, encoded by (S_promiscuus_M_contig9_19033_1) or (S_promiscuus_M_contig31_10046_1) or (S_promiscuus_M_contig10_1031_1) or (S_promiscuus_M_contig39_11782_1) or (S_promiscuus_M_contig35_10902_1) or (S_promiscuus_M_contig51_15245_1) or (S_promiscuus_M_contig3_9276_1) or (S_promiscuus_M_contig19_4406_1) or (S_promiscuus_M_contig10_1097_1) or (S_promiscuus_M_contig14_2863_1) or (S_promiscuus_M_contig39_11942_1) or (S_promiscuus_M_contig23_6881_1) or (S_promiscuus_M_contig10_897_1) or (S_promiscuus_M_contig6_16542_1) or (S_promiscuus_M_contig19_4406_1 and S_promiscuus_M_contig10_897_1 and S_promiscuus_M_contig74_17710_1) or (S_promiscuus_M_contig74_17710_1) or (S_promiscuus_M_contig19_4406_1 and S_promiscuus_M_contig10_897_1 and S_promiscuus_M_contig6_16542_1 and S_promiscuus_M_contig74_17710_1).
- UDP + a reduced thioredoxin -> dUDP + an oxidized thioredoxin + H2O in the cytosol. UDPREDUCT-RXN, encoded by (S_promiscuus_M_contig15_3334_1) or (S_promiscuus_M_contig18_4106_1) or (S_promiscuus_M_contig7_17449_1) or (S_promiscuus_M_contig10_897_1) or (S_promiscuus_M_contig6_16542_1) or (S_promiscuus_M_contig19_4406_1) or (S_promiscuus_M_contig74_17716_1) or (S_promiscuus_M_contig74_17710_1) or (S_promiscuus_M_contig35_10909_1) or (S_promiscuus_M_contig19_4406_1 and S_promiscuus_M_contig10_897_1 and S_promiscuus_M_contig74_17710_1) or (S_promiscuus_M_contig74_17716_1 and S_promiscuus_M_contig18_4106_1) or (S_promiscuus_M_contig20_5961_1) or (S_promiscuus_M_contig19_4406_1 and S_promiscuus_M_contig10_897_1 and S_promiscuus_M_contig6_16542_1 and S_promiscuus_M_contig74_17710_1) or (S_promiscuus_M_contig74_17716_1 and S_promiscuus_M_contig15_3334_1 and S_promiscuus_M_contig18_4106_1).
- ATP + dUDP -> ADP + dUTP in the cytosol. ATP:nucleoside-diphosphate phosphatransferase, encoded by (S_promiscuus_M_contig10_1031_1) or (S_promiscuus_M_contig39_11942_1) or (S_promiscuus_M_contig35_10902_1) or (S_promiscuus_M_contig9_19033_1) or (S_promiscuus_M_contig19_4406_1 and S_promiscuus_M_contig10_897_1 and S_promiscuus_M_contig74_17710_1) or (S_promiscuus_M_contig14_2863_1) or (S_promiscuus_M_contig6_16542_1) or (S_promiscuus_M_contig39_11782_1) or (S_promiscuus_M_contig51_15245_1) or (S_promiscuus_M_contig10_1097_1) or (S_promiscuus_M_contig10_897_1) or (S_promiscuus_M_contig31_10046_1) or (S_promiscuus_M_contig3_9276_1) or (S_promiscuus_M_contig23_6881_1) or (S_promiscuus_M_contig74_17710_1) or (S_promiscuus_M_contig19_4406_1) or (S_promiscuus_M_contig19_4406_1 and S_promiscuus_M_contig10_897_1 and S_promiscuus_M_contig6_16542_1 and S_promiscuus_M_contig74_17710_1).
- dUTP + H2O -> H+ + dUMP + diphosphate in the cytosol. nucleoside-triphosphate diphosphatase, encoded by (S_promiscuus_M_contig4_12070_1) or (S_promiscuus_M_contig20_5736_1) or (S_promiscuus_M_contig21_5980_1) or (S_promiscuus_M_contig26_7537_1) or (S_promiscuus_M_contig1_273_1) or (S_promiscuus_M_contig28_8268_1) or (S_promiscuus_M_contig16_3429_1) or (S_promiscuus_M_contig7_17339_1) or (S_promiscuus_M_contig3_9125_1) or (S_promiscuus_M_contig11_1617_1) or (S_promiscuus_M_contig27_8045_1) or (S_promiscuus_M_contig33_10390_1) or (S_promiscuus_M_contig4_12069_1) or (S_promiscuus_M_contig24_7201_1).
- a 5,10-methylenetetrahydrofolate + dUMP -> dTMP + a 7,8-dihydrofolate in the cytosol. 5,10-Methylenetetrahydrofolate:dUMP C-methyltransferase, encoded by (S_promiscuus_M_contig5_14627_1) or (S_promiscuus_M_contig31_10100_1) or (S_promiscuus_M_contig13_2392_1) or (S_promiscuus_M_contig15_3308_1) or (S_promiscuus_M_contig2_5006_1).
- ATP + dTMP -> ADP + dTDP in the cytosol. ATP:dTMP phosphotransferase, encoded by (S_promiscuus_M_contig45_13627_1) or (S_promiscuus_M_contig36_11224_1).
- ATP + dTDP -> dTTP + ADP in the cytosol. ATP:nucleoside-diphosphate phosphatransferase, encoded by (S_promiscuus_M_contig3_9276_1) or (S_promiscuus_M_contig10_1097_1) or (S_promiscuus_M_contig31_10046_1) or (S_promiscuus_M_contig9_19033_1) or (S_promiscuus_M_contig6_16542_1) or (S_promiscuus_M_contig10_897_1) or (S_promiscuus_M_contig10_1031_1) or (S_promiscuus_M_contig19_4406_1) or (S_promiscuus_M_contig39_11782_1) or (S_promiscuus_M_contig39_11942_1) or (S_promiscuus_M_contig51_15245_1) or (S_promiscuus_M_contig14_2863_1) or (S_promiscuus_M_contig35_10902_1) or (S_promiscuus_M_contig23_6881_1) or (S_promiscuus_M_contig19_4406_1 and S_promiscuus_M_contig10_897_1 and S_promiscuus_M_contig74_17710_1) or (S_promiscuus_M_contig74_17710_1) or (S_promiscuus_M_contig19_4406_1 and S_promiscuus_M_contig10_897_1 and S_promiscuus_M_contig6_16542_1 and S_promiscuus_M_contig74_17710_1).

Genes: S_promiscuus_M_contig6_16542_1, S_promiscuus_M_contig10_897_1, S_promiscuus_M_contig74_17716_1, S_promiscuus_M_contig18_4106_1, S_promiscuus_M_contig74_17710_1, S_promiscuus_M_contig15_3334_1, S_promiscuus_M_contig35_10909_1, S_promiscuus_M_contig19_4406_1, S_promiscuus_M_contig7_17449_1, S_promiscuus_M_contig20_5961_1, S_promiscuus_M_contig9_19033_1, S_promiscuus_M_contig31_10046_1, S_promiscuus_M_contig10_1031_1, S_promiscuus_M_contig39_11782_1, S_promiscuus_M_contig35_10902_1, S_promiscuus_M_contig51_15245_1, S_promiscuus_M_contig3_9276_1, S_promiscuus_M_contig10_1097_1, S_promiscuus_M_contig14_2863_1, S_promiscuus_M_contig39_11942_1, S_promiscuus_M_contig23_6881_1, S_promiscuus_M_contig45_13627_1, S_promiscuus_M_contig36_11224_1, S_promiscuus_M_contig4_12070_1, S_promiscuus_M_contig20_5736_1, S_promiscuus_M_contig21_5980_1, S_promiscuus_M_contig26_7537_1, S_promiscuus_M_contig1_273_1, S_promiscuus_M_contig28_8268_1, S_promiscuus_M_contig16_3429_1, S_promiscuus_M_contig7_17339_1, S_promiscuus_M_contig3_9125_1, S_promiscuus_M_contig11_1617_1, S_promiscuus_M_contig27_8045_1, S_promiscuus_M_contig33_10390_1, S_promiscuus_M_contig4_12069_1, S_promiscuus_M_contig24_7201_1, S_promiscuus_M_contig5_14627_1, S_promiscuus_M_contig31_10100_1, S_promiscuus_M_contig13_2392_1, S_promiscuus_M_contig15_3308_1, S_promiscuus_M_contig2_5006_1

Subsystem: superpathway of pyrimidine deoxyribonucleotides de novo biosynthesis (E. coli)